One subsystem of EMBL GEMs Paraburkholderia caballeronis TNe 841, a genome-scale metabolic model of Paraburkholderia caballeronis TNe 841: 6 reactions and 8 genes.
The model file names no subsystems; reactions are grouped by the subsystem or pathway that their identifiers have in BiGG, VMH, KEGG or MetaCyc, so a group may be only a fragment of its pathway.

- 3-(4-Hydroxyphenyl)pyruvate + O2 => CO2 + Homogentisate in the cytosol. 4 Hydroxyphenylpyruvateoxygen oxidoreductase (EC 1.13.11.27), encoded by WP_090541941.1.
- O2 + Homogentisate => H+ + 4 Maleylacetoacetate in the cytosol. Homogentisateoxygen 1 2 oxidoreductase  decyclizing (EC 1.13.11.5), encoded by WP_090546056.1.
- 4 Maleylacetoacetate => 4 Fumarylacetoacetate in the cytosol. Maleylacetoacetate isomerase (EC 5.2.1.2), encoded by WP_090546683.1.
- H2O + 4 Fumarylacetoacetate => Acetoacetate + Fumarate + H+ in the cytosol. Fumarylacetoacetase (EC 3.7.1.2), encoded by WP_090546054.1.
- 2-Hydroxyhepta-2-4-dienedioate <=> 2-Oxohept-3-ene-1,7-dioate in the cytosol. 2-hydroxyhepta-2,4-diene-1,7-dioate isomerase, encoded by WP_090548326.1 or WP_090548553.1 or WP_090548554.1.
- H2O + 2-Oxohept-3-ene-1,7-dioate => 2,4-Dihydroxyhept-2-enedioate in the cytosol. 2-oxo-hept-3-ene-1,7-dioate hydratase (EC 4.2.1.-), encoded by WP_090548561.1.

Subsystem: Tyrosine metabolism